Chloroalkane and chloroalkene degradation in Bacteroides dorei (metagenomic species pangenome msp_0035)
Subsystem of Gut microbiome atlas model msp_0035, a genome-scale metabolic model of Bacteroides dorei (metagenomic species pangenome msp_0035). It holds 7 reactions.
The model file names no subsystems; reactions are grouped by the subsystem or pathway that their identifiers have in BiGG, VMH, KEGG or MetaCyc, so a group may be only a fragment of its pathway.

- H2O + 3-Chloroallyl aldehyde → 3 H+ + trans-3-Chloroacrylic acid in the cytosol. rxn03552 (EC 1.2.1.3), no gene assigned.
- H2O + Dutch liquid ⇌ H+ + Cl- + 2-Chloroethanol in the cytosol. 1,2-Dichloroethane halidohydrolase (EC 3.8.1.5), no gene assigned.
- H2O + trans-1,3-Dichloropropene ⇌ H+ + Cl- + trans-3-Chloro-2-propene-1-ol in the cytosol. trans-1,3-Dichloropropene chlorohydrolase (EC 3.8.1.5), no gene assigned.
- H2O + cis-1,3-Dichloropropene ⇌ H+ + Cl- + cis-3-Chloro-2-propene-1-ol in the cytosol. cis-1,3-Dichloropropene chlorohydrolase (EC 3.8.1.5), no gene assigned.
- Pyrroloquinoline-quinone + 2-Chloroethanol → PQQH2 + 2-Chloroethanal in the cytosol. rxn03597 (EC 1.1.99.8), no gene assigned.
- H2O + NAD + 2-Chloroethanal → NADH + 2 H+ + Chloroacetic acid in the cytosol. Chloroacetaldehyde:NAD+ oxidoreductase (EC 1.2.1.3), no gene assigned.
- H2O + cis-3-Chloroallyl aldehyde → 3 H+ + cis-3-Chloroacrylic acid in the cytosol. rxn06890 (EC 1.2.1.3), no gene assigned.